Lipid metabolism > lipid degradation > fatty acid degradation > glyoxylate cycle > isocitrate lyase
Zoysia japonica ssp. nagirizaki, MapMan bin assignment (PLAZA 5.0)

Identifier: 5.7.3.6.3
Parent bin: Lipid metabolism > lipid degradation > fatty acid degradation > glyoxylate cycle

Genes assigned to this bin (1):
- Zjn_sc00001.1.g08150.1.am.mk
